One subsystem of AGORA2 Clostridiales sp 1 7 47FAA, a genome-scale metabolic model of Clostridiales sp 1 7 47FAA, version 2.01: 22 reactions and 42 genes.

1. aspartate kinase, irreversible
   L-aspartate + ATP -> 4-Phospho-L-aspartate + ADP  (cytosol)
   Genes: 457421.5.1187.peg or 457421.5.4971.peg

2. aspartate-semialdehyde dehydrogenase, EC 1.2.1.11
   L-Aspartate 4-semialdehyde + NADP+ + phosphate <-> 4-Phospho-L-aspartate + H+ + NADPH  (cytosol)
   Genes: 457421.5.610_2.peg
   MetaNetX MNXR832

3. Choline sulfate sulfohydrolase, EC 3.1.6.6
   Choline sulfate + H2O -> Choline + H+ + sulfate  (cytosol)
   Genes: 457421.5.peg.2837 or 457421.5.peg.3086 or 457421.5.peg.3379 or 457421.5.peg.389 or 457421.5.peg.5825
   MetaNetX MNXR1156

4. Glycine Hydroxymethyltransferase, Reversible, EC 2.1.2.1
   L-serine + 5,6,7,8-Tetrahydrofolate <-> Glycine + H2O + 5,10-Methylenetetrahydrofolate  (cytosol)
   Genes: 457421.5.996.peg
   Rhea 15484; KEGG R00945; MetaNetX MNXR100142

5. glycine-cleavage complex, EC 1.4.4.2
   Glycine + H+ + Lipoylprotein -> S-Aminomethyldihydrolipoylprotein + CO2  (cytosol)
   Genes: 457421.5.peg.4073 and 457421.5.peg.4074
   MetaNetX MNXR55549

6. glycine cleavage complex, EC 2.1.2.10
   S-Aminomethyldihydrolipoylprotein + 5,6,7,8-Tetrahydrofolate -> Dihydrolipolprotein + 5,10-Methylenetetrahydrofolate + Ammonium  (cytosol)
   Genes: 457421.5.peg.4071 and 457421.5.peg.4072
   MetaNetX MNXR82977

7. glycine-cleavage complex, EC 1.8.1.4
   Dihydrolipolprotein + NAD+ -> H+ + Lipoylprotein + NADH  (cytosol)
   Genes: 457421.5.peg.2782 or 457421.5.peg.4072 or (457421.5.peg.4072 and 457421.5.peg.4073 and 457421.5.peg.4074 and 457421.5.peg.4076) or 457421.5.peg.5734
   MetaNetX MNXR2572

8. glycine C-acetyltransferase, EC 2.3.1.29
   Acetyl-CoA + Glycine <-> L-2-amino-3-oxobutanoic acid + CoA  (cytosol)
   Genes: 457421.5.2288_4.peg
   MetaNetX MNXR69171

9. L-2-amino-3-oxobutanoate decarboxylation (spontaneous), EC 1.1.1.381
   L-2-amino-3-oxobutanoic acid + H+ -> ammonioacetone + CO2  (cytosol)
   MetaNetX MNXR68366

10. aminopropanol dehydrogenase, EC 1.1.1.75
   ammonioacetone + H+ + NADH -> 1-Aminopropan-2-ol + NAD+  (cytosol)

11. glycerate dehydrogenase, EC 1.1.1.29
   H+ + 3-hydroxypyruvate + NADH <-> D-glycerate + NAD+  (cytosol)
   Genes: 457421.5.peg.427
   MetaNetX MNXR2769

12. Glycerate dehydrogenase (NADP), EC 1.1.1.79, 1.1.1.81
   H+ + 3-hydroxypyruvate + NADPH <-> D-glycerate + NADP+  (cytosol)
   Genes: 457421.5.peg.427
   MetaNetX MNXR3016

13. homoserine dehydrogenase (NADH), EC 1.1.1.3
   L-homoserine + NAD+ <-> L-Aspartate 4-semialdehyde + H+ + NADH  (cytosol)
   Genes: 457421.5.3396.peg or 457421.5.5692.peg
   MetaNetX MNXR3044

14. homoserine dehydrogenase (NADPH), EC 1.1.1.3
   L-homoserine + NADP+ <-> L-Aspartate 4-semialdehyde + H+ + NADPH  (cytosol)
   Genes: 457421.5.3396.peg or 457421.5.5692.peg
   MetaNetX MNXR3045

15. homoserine kinase, EC 2.7.1.39
   ATP + L-homoserine -> ADP + H+ + O-phosphonato-L-homoserine(2-)  (cytosol)
   Genes: 457421.5.peg.1258
   Rhea 13988; KEGG R01771; MetaNetX MNXR100737

16. Threonine Synthase, EC 4.2.3.1
   H2O + O-phosphonato-L-homoserine(2-) -> phosphate + L-threonine  (cytosol)
   Genes: 457421.5.1412.peg or 457421.5.243.peg
   KEGG R01466; MetaNetX MNXR104846

17. Threonine aldolase
   L-threonine -> Acetaldehyde + Glycine  (cytosol)
   Genes: 457421.5.1500.peg or 457421.5.2119.peg

18. L-threonine dehydrogenase, EC 1.1.1.103
   NAD+ + L-threonine -> L-2-amino-3-oxobutanoic acid + H+ + NADH  (cytosol)
   Genes: 457421.5.2287.peg
   MetaNetX MNXR69968

19. L-Threonine Deaminase, EC 4.3.1.19
   L-threonine -> 2-Oxobutanoate + Ammonium  (cytosol)
   Genes: 457421.5.5373_1.peg
   KEGG R00996; MetaNetX MNXR104714

20. 3-Phospho-D-glycerateNAD+ 2-oxidoreductase, EC 1.1.1.95
   3-Phospho-D-glycerate + NAD+ <-> 3-phosphonatooxypyruvate(3-) + H+ + NADH  (cytosol)
   Genes: 457421.5.1062.peg or 457421.5.1089.peg or 457421.5.1220.peg or 457421.5.2042.peg or 457421.5.27.peg or 457421.5.2891.peg or 457421.5.2897.peg or 457421.5.3410.peg or 457421.5.3424.peg or 457421.5.3818.peg or 457421.5.5605.peg or 457421.5.78.peg or 457421.5.985.peg
   MetaNetX MNXR4184

21. Phosphoserine Transaminase, EC 2.6.1.52
   3-phosphonatooxypyruvate(3-) + L-glutamate -> 2-Oxoglutarate + O-Phospho-L-serine  (cytosol)
   Genes: 457421.5.1063_2.peg
   Rhea 14332; KEGG R04173; MetaNetX MNXR103225

22. d_Serine deaminase, EC 4.3.1.18
   D-serine -> Ammonium + Pyruvate  (cytosol)
   Genes: 457421.5.peg.4479
   MetaNetX MNXR84189

Subsystem: Glycine, serine, alanine, and threonine metabolism